L-kynurenine degradation in Filobasidium floriforme

Class: Amino-acid degradation. Proteins placed by automatic annotation (unreviewed entries).

Sub-pathway: L-alanine and anthranilate from L-kynurenine
Step 1 of 1: kynureninase (EC 3.7.1.3). Genes: BNA5 (FFLO_00036, A0A8K0JT00)
  3-hydroxy-L-kynurenine + H2O = 3-hydroxyanthranilate + L-alanine + H(+) [RHEA:25143]
  L-kynurenine + H2O = anthranilate + L-alanine + H(+) [RHEA:16813]
